EMBL GEMs Planobispora rosea ATCC 53733: Tyrosine, Tryptophan, and Phenylalanine Metabolism
Organism: Planobispora rosea ATCC 53733
19 reactions and 28 genes.
The model file names no subsystems; reactions are grouped by the subsystem or pathway that their identifiers have in BiGG, VMH, KEGG or MetaCyc, so a group may be only a fragment of its pathway.

- D-Erythrose 4-phosphate + H2O + Phosphoenolpyruvate -> 2-Dehydro-3-deoxy-D-arabino-heptonate 7-phosphate + Phosphate in the cytosol. 3-deoxy-D-arabino-heptulosonate 7-phosphate synthetase (EC 2.5.1.54), encoded by WP_068922602.1 or WP_068928689.1 or WP_084779931.1.
- 2-Dehydro-3-deoxy-D-arabino-heptonate 7-phosphate -> 3-Dehydroquinate + Phosphate in the cytosol. 3-dehydroquinate synthase (EC 4.2.3.4), encoded by WP_068924629.1 or WP_084780060.1.
- 3-Dehydroquinate -> 3-Dehydroshikimate + H2O in the cytosol. 3-dehydroquinate dehydratase, irreversible (EC 4.2.1.10), encoded by WP_068924627.1.
- 3-Dehydroshikimate + H+ + Nicotinamide adenine dinucleotide phosphate - reduced <-> Nicotinamide adenine dinucleotide phosphate + Shikimate in the cytosol. Shikimate dehydrogenase (EC 1.1.1.282), encoded by WP_068924214.1.
- ATP + Shikimate -> ADP + H+ + Shikimate 5-phosphate in the cytosol. Shikimate kinase (EC 2.7.1.71), encoded by WP_068924631.1 or WP_084780060.1.
- Phosphoenolpyruvate + Shikimate 5-phosphate <-> 5-O-(1-Carboxyvinyl)-3-phosphoshikimate + Phosphate in the cytosol. 3-phosphoshikimate 1-carboxyvinyltransferase (EC 2.5.1.19), encoded by WP_068926862.1 or WP_084779957.1.
- 5-O-(1-Carboxyvinyl)-3-phosphoshikimate -> Chorismate + Phosphate in the cytosol. Chorismate synthase (EC 4.2.3.5), encoded by WP_068924633.1.
- Chorismate + L-Glutamine -> Anthranilate + L-Glutamate + H+ + Pyruvate in the cytosol. Anthranilate synthase (EC 4.1.3.27), encoded by WP_068921715.1.
- Anthranilate + 5-Phospho-alpha-D-ribose 1-diphosphate -> Diphosphate + N-(5-Phospho-D-ribosyl)anthranilate in the cytosol. Anthranilate phosphoribosyltransferase (EC 2.4.2.18), encoded by WP_068922561.1.
- N-(5-Phospho-D-ribosyl)anthranilate -> 1-(2-Carboxyphenylamino)-1-deoxy-D-ribulose 5-phosphate in the cytosol. Phosphoribosylanthranilate isomerase (irreversible) (EC 5.3.1.24), encoded by WP_068922730.1 or WP_068923550.1.
- 1-(2-Carboxyphenylamino)-1-deoxy-D-ribulose 5-phosphate + H+ -> C'-(3-Indolyl)-glycerol 3-phosphate + CO2 + H2O in the cytosol. Indole-3-glycerol-phosphate synthase (EC 4.1.1.48), encoded by WP_068922750.1.
- C'-(3-Indolyl)-glycerol 3-phosphate + L-Serine -> Glyceraldehyde 3-phosphate + H2O + L-Tryptophan in the cytosol. Tryptophan synthase (indoleglycerol phosphate) (EC 4.2.1.20), encoded by WP_068923648.1 or (WP_068922751.1 and WP_084779940.1) or (WP_068923648.1 and WP_068928813.1).
- C'-(3-Indolyl)-glycerol 3-phosphate -> Glyceraldehyde 3-phosphate + Indole in the cytosol. Tryptophan synthase (indoleglycerol phosphate) (EC 4.2.1.20), encoded by WP_068922751.1 and WP_084779940.1.
- Indole + L-Serine -> H2O + L-Tryptophan in the cytosol. Tryptophan synthase (indole) (EC 4.2.1.20), encoded by WP_068923648.1 or (WP_068922751.1 and WP_084779940.1).
- 2-Oxoglutarate + L-Phenylalanine <-> L-Glutamate + Phenylpyruvate in the cytosol. Phenylalanine transaminase (EC 2.6.1.9), encoded by WP_068921135.1 or WP_068927144.1 or WP_068928192.1 or WP_068928887.1 or WP_084780248.1 or WP_084780837.1.
- 2-Oxoglutarate + L-Tyrosine <-> 3-(4-Hydroxyphenyl)pyruvate + L-Glutamate in the cytosol. Tyrosine transaminase (EC 2.6.1.1, 2.6.1.5, 2.6.1.57), encoded by WP_068921135.1 or WP_068927144.1 or WP_068928192.1 or WP_068928887.1 or WP_084780248.1.
- Chorismate -> Prephenate in the cytosol. Chorismate mutase (EC 5.4.99.5), encoded by WP_068922794.1 or WP_084779931.1.
- Nicotinamide adenine dinucleotide + Prephenate -> 3-(4-Hydroxyphenyl)pyruvate + CO2 + Nicotinamide adenine dinucleotide - reduced in the cytosol. Prephenate dehydrogenase (EC 1.3.1.12), encoded by WP_084779957.1.
- H+ + Prephenate -> CO2 + H2O + Phenylpyruvate in the cytosol. Prephenate dehydratase (EC 4.2.1.91), encoded by WP_068920508.1.

Genes: WP_068922561.1, WP_068921715.1, WP_068922794.1, WP_084779931.1, WP_068924633.1, WP_068922602.1, WP_068928689.1, WP_068924629.1, WP_084780060.1, WP_068924627.1, WP_068922750.1, WP_068921135.1, WP_068927144.1, WP_068928192.1, WP_068928887.1, WP_084780248.1, WP_084780837.1, WP_084779957.1, WP_068920508.1, WP_068922730.1, WP_068923550.1, WP_068926862.1, WP_068924214.1, WP_068924631.1, WP_068923648.1, WP_068922751.1, WP_084779940.1, WP_068928813.1